7-cyano-7-deazaguanine biosynthesis in Nonlabens marinus S1-08

Class: Purine metabolism. Proteins placed by automatic annotation (unreviewed entries).

Member: 6-carboxytetrahydropterin synthase (EC 4.1.2.50). Genes: NMS_1485 (W8VQ74), NMS_0608 (W8VWB5)
  7,8-dihydroneopterin 3'-triphosphate + H2O = 6-carboxy-5,6,7,8-tetrahydropterin + triphosphate + acetaldehyde + 2 H(+) [RHEA:27966]
Member: 7-carboxy-7-deazaguanine synthase (EC 4.3.99.3). Genes: queE (NMS_1520, W8VQ90)
  6-carboxy-5,6,7,8-tetrahydropterin + H(+) = 7-carboxy-7-carbaguanine + NH4(+) [RHEA:27974]
